A KEGG organism pathway
Organism: Strawberry lethal yellows phytoplasma (CPA) (Prokaryotes > Bacteria > Mycoplasmatota > Phytoplasma)
Projected from a reference pathway through KEGG orthologs, so not all of it need apply to this organism.

Genes:
  eno (SLY_0079): Enolase [K01689; EC 4.2.1.11]
  pnpA (SLY_0485): Polyribonucleotide nucleotidyltransferase [K00962; EC 2.7.7.8]
  srmB (SLY_0900): putative ATP-dependent RNA helicase srmB [K05592; EC 5.6.2.7]
  SLY_0452: Metal Dependent Phosphohydrolase [K18682; EC 3.1.-.-]
  ykqC (SLY_0009): Metallo-Beta-Lactamase Family Protein [K12574; EC 3.1.-.-]
  ykqC (SLY_0014): Metallo-Beta-Lactamase Family Protein [K12574; EC 3.1.-.-]
  pfkA (SLY_0911): 6-phosphofructokinase [K00850; EC 2.7.1.11]
  dnaK (SLY_0355): Chaperone protein dnaK [K04043]
  groL (SLY_0663): 60 kDa chaperonin [K04077; EC 5.6.1.7]

Name of this pathway: RNA degradation - Strawberry lethal yellows phytoplasma (CPA)
KEGG pathway nzs03018
Class: Genetic Information Processing > Folding, sorting and degradation

The correct processing, quality control and turnover of cellular RNA molecules are critical to many aspects in the expression of genetic information. In eukaryotes, two major pathways of mRNA decay exist and both pathways are initiated by poly(A) shortening of the mRNA. In the 5' to 3' pathway, this is followed by decapping which then permits the 5' to 3' exonucleolytic degradation of transcripts. In the 3' to 5' pathway, the exosome, a large multisubunit complex, plays a key role. The exosome exists in archaeal cells, too. In bacteria, endoribonuclease E, a key enzyme involved in RNA decay and processing, organizes a protein complex called degradosome. RNase E or R interacts with the phosphate-dependent exoribonuclease polynucleotide phosphorylase, DEAD-box helicases, and additional factors in the RNA-degrading complex.
